Solute transport > porins > outer membrane porin (OEP24)
Erigeron canadensis, MapMan bin assignment (PLAZA 5.0)

Identifier: 24.4.4
Parent bin: Solute transport > porins

Genes assigned to this bin (2):
- ECA247G1990
- ECA238G4749
